MapMan bin: Protein homeostasis > proteolysis > metallopeptidase activities > FtsH endopeptidase activities > FtsH mitochondrial protease complexes > component FtsH4/11
Species: Sorghum bicolor
Database: MapMan bin assignment (PLAZA 5.0)
Identifier: 19.4.5.8.1.1
Parent bin: Protein homeostasis > proteolysis > metallopeptidase activities > FtsH endopeptidase activities > FtsH mitochondrial protease complexes

Genes assigned to this bin (3):
- LOC8065327 (ATP-dependent zinc metalloprotease FTSH 5, mitochondrial)
- LOC8078625 (ATP-dependent zinc metalloprotease FTSH 5, mitochondrial)
- LOC8084838 (ATP-dependent zinc metalloprotease FTSH 9, chloroplastic/mitochondrial)
